One subsystem of EMBL GEMs Planifilum fulgidum DSM 44945, a genome-scale metabolic model of Planifilum fulgidum DSM 44945: 6 reactions and 6 genes.
The model file names no subsystems; reactions are grouped by the subsystem or pathway that their identifiers have in BiGG, VMH, KEGG or MetaCyc, so a group may be only a fragment of its pathway.

reaction | equation | compartment | EC | gene rule | PMID
Acetyl CoA C acyltransferase  decanoyl CoA | Acetyl-CoA + Decanoyl CoA <-> 3-Oxododecanoyl-CoA + CoA | cytosol | 2.3.1.16 | WP_092039012.1 | -
Acetyl CoA C acyltransferase  dodecanoyl CoA | Acetyl-CoA + Dodecanoyl CoA n C120CoA <-> 3-Oxotetradecanoyl-CoA + CoA | cytosol | - | WP_092039012.1 | -
Acyl CoA dehydrogenase  2 methylbutnoyl CoA | O2 + 2 2-Methylbutanoyl-CoA -> 2 H2O + 2 Trans-2-Methylbut-2-enoyl-CoA | cytosol | 1.3.99.2 | WP_092035564.1 or WP_092039014.1 | -
Acyl CoA dehydrogenase  decanoyl CoA | NAD+ + Decanoyl CoA <-> Trans-Dec-2-enoyl-CoA + H+ + NADH | cytosol | 1.1.1, 1.3.99.3 | WP_092036184.1 or WP_092036351.1 | -
Acyl CoA dehydrogenase  dodecanoyl CoA | NAD+ + Dodecanoyl CoA n C120CoA <-> H+ + NADH + Trans Dodec 2 enoyl CoA | cytosol | - | WP_092036184.1 or WP_092036351.1 | -
3 hydroxyacyl CoA dehydrogenase | NAD+ + 3-Hydroxy-2-methylpropanoate -> H+ + NADH + S Methylmalonate semialdehyde | cytosol | - | WP_092039009.1 | -

Genes: WP_092039012.1, WP_092035564.1, WP_092039014.1, WP_092036184.1, WP_092036351.1, WP_092039009.1

Subsystem: Lipids